# Protein biosynthesis > translation initiation > mRNA loading > eIF-iso4F unwinding complex

Organism: Solanum lycopersicum
Source: MapMan bin assignment (MapMan store resource 539)

Protein biosynthesis > translation initiation > mRNA loading > eIF-iso4F unwinding complex > component eIF-iso4E (1):
eIF(iso)4E

Protein biosynthesis > translation initiation > mRNA loading > eIF-iso4F unwinding complex > component eIF-iso4G (3):
Solyc07g005780, eIF(iso)4G, LOC101265205

Identifier: 17.3.2.4
Parent bin: Protein biosynthesis > translation initiation > mRNA loading
Child terms with annotated genes: Protein biosynthesis > translation initiation > mRNA loading > eIF-iso4F unwinding complex > component eIF-iso4E (1); Protein biosynthesis > translation initiation > mRNA loading > eIF-iso4F unwinding complex > component eIF-iso4G (3)
